# Streptomycin biosynthesis - Methanothermobacter tenebrarum
KEGG pathway mtee00521
Organism: Methanothermobacter tenebrarum (Prokaryotes > Archaea > Methanobacteriota > Methanothermobacter)
The steps and any description are KEGG's general ones. This genome's genes are matched to them by orthology.
Class: Metabolism > Biosynthesis of other secondary metabolites

Streptomycin is an aminocyclitol-aminoglycoside antibiotic produced by Streptomyces griseus. Streptomycin consists of aminocyclitol (streptidine), 6-deoxyhexose (streptose), and N-methyl-L-glucosamine moieties, which are formed by independent biosynthetic pathways. All of the moieties are derived from D-glucose. The streptidine moiety is synthesized via myo-inositol, which is then oxidized at C-1 and transaminated to give scyllo-inosamine. After phosphorylation, the compound is transamidinated by arginine. The same procedure is repeated at the C-3 position. The streptose moiety is made from D-glucose via a dTDP-glucose pathway. The exact biosynthetic route for the N-methyl-L-glucosamine moiety is unknown, though the biosynthetic gene cluster have been proposed.

dTDP-L-Rha biosynthesis, Glc-1P => dTDP-L-Rha (module M00793, complete in this genome)
1) D-Glucose 1-phosphate => dTDP-glucose. dTTP + D-Glucose 1-phosphate <=> Diphosphate + dTDP-glucose (R02328, EC 2.7.7.24). Catalysed by glucose-1-phosphate thymidylyltransferase: MTTB_12010; UDP-N-acetylglucosamine diphosphorylase / glucose-1-phosphate thymidylyltransferase / UDP-N-acetylgalactosamine diphosphorylase / glucosamine-1-phosphate N-acetyltransferase / galactosamine-1-phosphate N-acetyltransferase: MTTB_12600.
2) dTDP-glucose => dTDP-4-oxo-6-deoxy-D-glucose. dTDP-glucose <=> dTDP-4-oxo-6-deoxy-D-glucose + H2O (R06513, EC 4.2.1.46). Catalysed by dTDP-glucose 4,6-dehydratase: MTTB_08030, MTTB_12030.
3) dTDP-4-oxo-6-deoxy-D-glucose <=> dTDP-4-dehydro-beta-L-rhamnose (R06514, EC 5.1.3.13). Catalysed by dTDP-4-dehydrorhamnose 3,5-epimerase: MTTB_12020.
4) dTDP-4-dehydro-beta-L-rhamnose => dTDP-L-rhamnose. dTDP-L-rhamnose + NADP+ <=> dTDP-4-dehydro-beta-L-rhamnose + NADPH + H+ (R02777, EC 1.1.1.133). Catalysed by dTDP-4-dehydrorhamnose reductase: MTTB_12000.

Further reactions
D-Glucose 1-phosphate <=> D-Glucose 6-phosphate (R08639, EC 5.4.2.2). Catalysed by phosphomannomutase / phosphoglucomutase: MTTB_12460.
D-Glucose 6-phosphate <=> 1D-myo-Inositol 3-phosphate (R07324, EC 5.5.1.4). Catalysed by myo-inositol-1-phosphate synthase: MTTB_03080.
1D-myo-Inositol 3-phosphate => myo-Inositol. 1D-myo-Inositol 3-phosphate + H2O <=> myo-Inositol + Orthophosphate (R01187, EC 3.1.3.25). Catalysed by myo-inositol-1(or 4)-monophosphatase: MTTB_05100.

Modules complete in this genome
dTDP-L-Rha biosynthesis, Glc-1P => dTDP-L-Rha (M00793)
